Organism: Tritonibacter litoralis. Proteins placed by automatic annotation (unreviewed entries).

Sub-pathway: acetyl-CoA from acetate
Step 1 of 2: acetate kinase (EC 2.7.2.1). Genes: ackA (GFB49_18600, A0A843YKY3)
  acetate + ATP = acetyl phosphate + ADP [RHEA:11352]

Pathway: acetyl-CoA biosynthesis (metabolic intermediate biosynthesis) in Tritonibacter litoralis.
